Siroheme biosynthesis in Metschnikowia pulcherrima

Class: Porphyrin-containing compound metabolism. Proteins placed by automatic annotation (unreviewed entries).

Other members. Genes: HF325_002846 (A0A8H7GT01)
